EMBL GEMs Urmitella timonensis Marseille P2918: Glycine and Serine Metabolism
Organism: Urmitella timonensis Marseille P2918
8 reactions and 8 genes.
The model file names no subsystems; reactions are grouped by the subsystem or pathway that their identifiers have in BiGG, VMH, KEGG or MetaCyc, so a group may be only a fragment of its pathway.

1. D-serine dehydrogenase
   NADP+ + D-Serine <=> 2-Aminomalonate semialdehyde + H+ + NADPH  (cytosol)
   Genes: WP_072509226.1

2. L-serine dehydrogenase, EC 1.1.1.276
   NADP+ + L-Serine <=> 2-Aminomalonate semialdehyde + H+ + NADPH  (cytosol)
   Genes: WP_072509226.1

3. Glycerate kinase, EC 2.7.1.31
   ATP + (R)-Glycerate => D-Glycerate 2-phosphate + ADP + H+  (cytosol)
   Genes: WP_072509310.1

4. Phosphoglycerate dehydrogenase, EC 1.1.1.95
   3-Phospho-D-glycerate + NAD+ => 3-Phosphohydroxypyruvate + H+ + NADH  (cytosol)
   Genes: WP_072509899.1

5. Phosphoserine transaminase, EC 2.6.1.52
   3-Phosphohydroxypyruvate + L-Glutamate => 2-Oxoglutarate + O-Phospho-L-serine  (cytosol)
   Genes: WP_072509235.1

6. Phosphoserine phosphatase (L-serine), EC 3.1.3.3
   H2O + O-Phospho-L-serine => Phosphate + L-Serine  (cytosol)
   Genes: WP_072510561.1 or WP_079985979.1

7. Glycine hydroxymethyltransferase, reversible, EC 2.1.2.1
   L-Serine + 5,6,7,8-Tetrahydrofolate <=> Glycine + H2O + 5,10-Methylenetetrahydrofolate  (cytosol)
   Genes: WP_072510204.1

8. L-threonine dehydrogenase, EC 1.1.1.103
   NAD+ + L-Threonine => L-2-Amino-3-oxobutanoate + H+ + NADH  (cytosol)
   Genes: WP_072509915.1

Genes: WP_072509226.1, WP_072510204.1, WP_072509310.1, WP_072509899.1, WP_072509235.1, WP_072510561.1, WP_079985979.1, WP_072509915.1